Archaella in Niallia circulans FDAARGOS 783

Genome GCF_013267435.1 (Bacilli); 1 of 14 orthologous groups present.

- ArnR, Transcriptional regulator of archaellar expression ArnR (COG4742): FOC77_RS04755 (WP_061801244.1, 347 aa)
Not found in this genome: ArlA (COG1681), ArlJ (COG1955), ArlH (COG2874), ArlD (COG3351), ArlC (COG3352), ArlF (COG3353), ArlG (COG3354), AbfR1 (COG3355), ArlK (COG6082), ArlX (COG6090), CheF (COG2469), EarA (COG3373), TbsP (COG6084)
